EMBL GEMs Pseudonocardia autotrophica DSM 535: Butanoate metabolism
Organism: Pseudonocardia autotrophica DSM 535
3 reactions and 7 genes.
The model file names no subsystems; reactions are grouped by the subsystem or pathway that their identifiers have in BiGG, VMH, KEGG or MetaCyc, so a group may be only a fragment of its pathway.

- Nicotinamide adenine dinucleotide + R R 2 3 Butanediol <=> H+ + Nicotinamide adenine dinucleotide - reduced + R Acetoin in the cytosol. R R  butanediol dehydrogenase (EC 1.1.1.4), encoded by WP_085912321.1 or WP_085916553.1.
- Nicotinamide adenine dinucleotide phosphate + R Acetoin => H+ + Nicotinamide adenine dinucleotide phosphate - reduced + Diacetyl in the cytosol. Acetoin dehydrogenase, encoded by WP_085912320.1.
- CO2 + H2O <=> H+ + Bicarbonate in the cytosol. HCO3 equilibration reaction (EC 4.2.1.1), encoded by WP_085913098.1 or WP_085914412.1 or WP_085914638.1 or WP_085916817.1 (can also be spontaneous).